Organism: Lupinus albus
Source: MapMan bin assignment (PLAZA 5.0)

Genes assigned to this bin (2):
- Lalb_Chr02g0146401
- Lalb_Chr21g0309241

MapMan bin: Cytoskeleton organisation > microtubular network > microtubule Tubulin heterodimer formation > gamma-Tubulin Ring Complex (gamma-TuRC) > component GCP4
Identifier: 20.1.2.1.4
Parent bin: Cytoskeleton organisation > microtubular network > microtubule Tubulin heterodimer formation > gamma-Tubulin Ring Complex (gamma-TuRC)
